One subsystem of AGORA2 Bifidobacterium longum subsp infantis BT1, a genome-scale metabolic model of Bifidobacterium longum subsp infantis BT1, version 2.01: 150 reactions and 69 genes (part 2 of 2).

reaction | equation | compartment | EC | gene rule | PMID
Glycyl-L-tyrosine transport via ABC system | ATP [cytosol] + Glycyl-L-tyrosine [extracellular space] + H2O [cytosol] -> ADP [cytosol] + Glycyl-L-tyrosine [cytosol] + H+ [cytosol] + phosphate [cytosol] | several | - | (Bifidobacterium_longum_subsp_infantis_BT1__.RAST.CDS.96 or Bifidobacterium_longum_subsp_infantis_BT1__.RAST.CDS.1334) or Bifidobacterium_longum_subsp_infantis_BT1__.RAST.CDS.1616 or Bifidobacterium_longum_subsp_infantis_BT1__.RAST.CDS.535 or (Bifidobacterium_longum_subsp_infantis_BT1__.RAST.CDS.1658 or Bifidobacterium_longum_subsp_infantis_BT1__.RAST.CDS.74 or Bifidobacterium_longum_subsp_infantis_BT1__.RAST.CDS.2022) | -
H2O Transport via Diffusion | H2O [extracellular space] <-> H2O [cytosol] | several | - | - | -
Heme transport via ABC system | ATP [cytosol] + H2O [cytosol] + Protoheme [extracellular space] -> ADP [cytosol] + H+ [cytosol] + Protoheme [cytosol] + phosphate [cytosol] | several | 3.6.3.41 | - | -
Mercury (Hg+2) ABC transporter | ATP [cytosol] + H2O [cytosol] + Hg2+ [cytosol] -> ADP [cytosol] + H+ [cytosol] + Hg2+ [extracellular space] + phosphate [cytosol] | several | - | Bifidobacterium_longum_subsp_infantis_BT1__.RAST.CDS.930 or Bifidobacterium_longum_subsp_infantis_BT1__.RAST.CDS.2269 or Bifidobacterium_longum_subsp_infantis_BT1__.RAST.CDS.2270 | -
L-histidine reversible transport via proton symport | H+ [extracellular space] + L-histidine [extracellular space] <-> H+ [cytosol] + L-histidine [cytosol] | several | - | - | -
Hypoxanthine Transport | Hypoxanthine [extracellular space] <-> Hypoxanthine [cytosol] | several | - | Bifidobacterium_longum_subsp_infantis_BT1__.RAST.CDS.365 | -
L-isoleucine transport via ABC system | ATP [cytosol] + H2O [cytosol] + L-isoleucine [extracellular space] -> ADP [cytosol] + H+ [cytosol] + L-isoleucine [cytosol] + phosphate [cytosol] | several | - | Bifidobacterium_longum_subsp_infantis_BT1__.RAST.CDS.1259 or (Bifidobacterium_longum_subsp_infantis_BT1__.RAST.CDS.773 or Bifidobacterium_longum_subsp_infantis_BT1__.RAST.CDS.1255) or (Bifidobacterium_longum_subsp_infantis_BT1__.RAST.CDS.1463 or Bifidobacterium_longum_subsp_infantis_BT1__.RAST.CDS.1257) or Bifidobacterium_longum_subsp_infantis_BT1__.RAST.CDS.1258 or (Bifidobacterium_longum_subsp_infantis_BT1__.RAST.CDS.1256 or Bifidobacterium_longum_subsp_infantis_BT1__.RAST.CDS.1463) | -
L-isoleucine reversible transport via proton symport | H+ [extracellular space] + L-isoleucine [extracellular space] <-> H+ [cytosol] + L-isoleucine [cytosol] | several | - | Bifidobacterium_longum_subsp_infantis_BT1__.RAST.CDS.1860 | -
Isomaltose transport via ABC system | ATP [cytosol] + H2O [cytosol] + Isomaltose, Brachiose [extracellular space] -> ADP [cytosol] + H+ [cytosol] + Isomaltose, Brachiose [cytosol] + phosphate [cytosol] | several | - | - | -
Lithocholate exporter | lithocholate [cytosol] + H+ [cytosol] <-> lithocholate [extracellular space] + H+ [extracellular space] | several | - | - | -
lactose transport via ABC system (import) | ATP [cytosol] + H2O [cytosol] + Lactose [extracellular space] -> ADP [cytosol] + H+ [cytosol] + Lactose [cytosol] + phosphate [cytosol] | several | - | Bifidobacterium_longum_subsp_infantis_BT1__.RAST.CDS.1595 and unknown genes | -
L-leucine transport via ABC system | ATP [cytosol] + H2O [cytosol] + L-leucine [extracellular space] -> ADP [cytosol] + H+ [cytosol] + L-leucine [cytosol] + phosphate [cytosol] | several | - | Bifidobacterium_longum_subsp_infantis_BT1__.RAST.CDS.1259 or (Bifidobacterium_longum_subsp_infantis_BT1__.RAST.CDS.1255 or Bifidobacterium_longum_subsp_infantis_BT1__.RAST.CDS.773) or (Bifidobacterium_longum_subsp_infantis_BT1__.RAST.CDS.1463 or Bifidobacterium_longum_subsp_infantis_BT1__.RAST.CDS.1257) or Bifidobacterium_longum_subsp_infantis_BT1__.RAST.CDS.1258 or (Bifidobacterium_longum_subsp_infantis_BT1__.RAST.CDS.1463 or Bifidobacterium_longum_subsp_infantis_BT1__.RAST.CDS.1256) | -
L-leucine reversible transport via proton symport | H+ [extracellular space] + L-leucine [extracellular space] <-> H+ [cytosol] + L-leucine [cytosol] | several | - | Bifidobacterium_longum_subsp_infantis_BT1__.RAST.CDS.1860 | -
L-Lactate Reversible Transport via Proton Symport | H+ [extracellular space] + L-lactate [extracellular space] <-> H+ [cytosol] + L-lactate [cytosol] | several | - | - | -
Valerate Transport via Proton Symport, Reversible | Valeric Acid [extracellular space] + H+ [extracellular space] <-> Valeric Acid [cytosol] + H+ [cytosol] | several | - | - | -
maltohexaose transport via ABC system | ATP [cytosol] + H2O [cytosol] + Maltohexaose [extracellular space] -> ADP [cytosol] + H+ [cytosol] + Maltohexaose [cytosol] + phosphate [cytosol] | several | - | Bifidobacterium_longum_subsp_infantis_BT1__.RAST.CDS.591 | -
Maltotriose transport via ABC system | ATP [cytosol] + H2O [cytosol] + maltotriose [extracellular space] -> ADP [cytosol] + H+ [cytosol] + maltotriose [cytosol] + phosphate [cytosol] | several | 3.6.3 | unknown genes and Bifidobacterium_longum_subsp_infantis_BT1__.RAST.CDS.591 | -
maltose transport via ABC system | ATP [cytosol] + H2O [cytosol] + Maltose [extracellular space] -> ADP [cytosol] + H+ [cytosol] + Maltose [cytosol] + phosphate [cytosol] | several | 3.6.3.19 | Bifidobacterium_longum_subsp_infantis_BT1__.RAST.CDS.591 or ((Bifidobacterium_longum_subsp_infantis_BT1__.RAST.CDS.572 or Bifidobacterium_longum_subsp_infantis_BT1__.RAST.CDS.560) and Bifidobacterium_longum_subsp_infantis_BT1__.RAST.CDS.571 and Bifidobacterium_longum_subsp_infantis_BT1__.RAST.CDS.570) or unknown genes and Bifidobacterium_longum_subsp_infantis_BT1__.RAST.CDS.1595) | -
maltose transport via PEP:Pyr PTS | Maltose [extracellular space] + Phosphoenolpyruvate [cytosol] -> Maltose 6-phosphate [cytosol] + Pyruvate [cytosol] | several | - | Bifidobacterium_longum_subsp_infantis_BT1__.RAST.CDS.833 and unknown gene and Bifidobacterium_longum_subsp_infantis_BT1__.RAST.CDS.585 and Bifidobacterium_longum_subsp_infantis_BT1__.RAST.CDS.585 | -
mannotriose transport via ABC transporter | ATP [cytosol] + H2O [cytosol] + mannotriose (beta-1,4) [extracellular space] -> ADP [cytosol] + H+ [cytosol] + mannotriose (beta-1,4) [cytosol] + phosphate [cytosol] | several | - | - | -
D-mannose transport via PEP:Pyr PTS | D-Mannose [extracellular space] + Phosphoenolpyruvate [cytosol] -> D-Mannose 6-phosphate [cytosol] + Pyruvate [cytosol] | several | - | Bifidobacterium_longum_subsp_infantis_BT1__.RAST.CDS.833 and unknown genes | -
melibiose transport via ABC system (import) | ATP [cytosol] + H2O [cytosol] + Melibiose [extracellular space] -> ADP [cytosol] + H+ [cytosol] + Melibiose [cytosol] + phosphate [cytosol] | several | - | - | -
L-methionyl-L-alanine transport via ABC system | ATP [cytosol] + H2O [cytosol] + L-methionyl-L-alanine [extracellular space] -> ADP [cytosol] + H+ [cytosol] + L-methionyl-L-alanine [cytosol] + phosphate [cytosol] | several | - | (Bifidobacterium_longum_subsp_infantis_BT1__.RAST.CDS.96 or Bifidobacterium_longum_subsp_infantis_BT1__.RAST.CDS.1334) or Bifidobacterium_longum_subsp_infantis_BT1__.RAST.CDS.1616 or Bifidobacterium_longum_subsp_infantis_BT1__.RAST.CDS.535 or (Bifidobacterium_longum_subsp_infantis_BT1__.RAST.CDS.74 or Bifidobacterium_longum_subsp_infantis_BT1__.RAST.CDS.1658 or Bifidobacterium_longum_subsp_infantis_BT1__.RAST.CDS.2022) | -
D-methionine transport via ABC system | ATP [cytosol] + H2O [cytosol] + D-Methionine [extracellular space] -> ADP [cytosol] + H+ [cytosol] + D-Methionine [cytosol] + phosphate [cytosol] | several | - | Bifidobacterium_longum_subsp_infantis_BT1__.RAST.CDS.2176 and unknown gene and Bifidobacterium_longum_subsp_infantis_BT1__.RAST.CDS.2174 | -
L-methionine S-oxide transport via ABC system | ATP [cytosol] + H2O [cytosol] + L-Methionine Sulfoxide [extracellular space] -> ADP [cytosol] + H+ [cytosol] + L-Methionine Sulfoxide [cytosol] + phosphate [cytosol] | several | - | Bifidobacterium_longum_subsp_infantis_BT1__.RAST.CDS.2174 and unknown gene and Bifidobacterium_longum_subsp_infantis_BT1__.RAST.CDS.2176 | -
L-methionine R-oxide transport via ABC system | ATP [cytosol] + H2O [cytosol] + L-methionine-R-sulfoxide [extracellular space] -> ADP [cytosol] + H+ [cytosol] + L-methionine-R-sulfoxide [cytosol] + phosphate [cytosol] | several | - | Bifidobacterium_longum_subsp_infantis_BT1__.RAST.CDS.2176 and unknown gene and Bifidobacterium_longum_subsp_infantis_BT1__.RAST.CDS.2174 | -
L-methionine transport via ABC system | ATP [cytosol] + H2O [cytosol] + L-methionine [extracellular space] -> ADP [cytosol] + H+ [cytosol] + L-methionine [cytosol] + phosphate [cytosol] | several | - | Bifidobacterium_longum_subsp_infantis_BT1__.RAST.CDS.2176 and unknown gene and Bifidobacterium_longum_subsp_infantis_BT1__.RAST.CDS.2174 | -
Menaquinone secretion (menaquinone 7) | Menaquinone 7 [extracellular space] -> Menaquinone 7 [cytosol] | several | - | - | -
Menaquinone Secretion/ Uptake (Menaquinone 8) | Menaquinone 8 [cytosol] <-> Menaquinone 8 [extracellular space] | several | - | - | -
mannitol transport via PEP:Pyr PTS | D-Mannitol [extracellular space] + Phosphoenolpyruvate [cytosol] -> D-Mannitol 1-phosphate [cytosol] + Pyruvate [cytosol] | several | - | unknown genes and Bifidobacterium_longum_subsp_infantis_BT1__.RAST.CDS.833 and unknown gene | -
manganese transport in via proton symport | H+ [extracellular space] + Mn2+ [extracellular space] -> H+ [cytosol] + Mn2+ [cytosol] | several | - | Bifidobacterium_longum_subsp_infantis_BT1__.RAST.CDS.1116 | -
Transport of Thf, Extracellular | 5-Methyltetrahydrofolate [cytosol] -> 5-Methyltetrahydrofolate [extracellular space] | several | - | - | -
Sodium Proton Antiporter (H:Na Is 1:1) | H+ [extracellular space] + Sodium [cytosol] <-> H+ [cytosol] + Sodium [extracellular space] | several | - | Bifidobacterium_longum_subsp_infantis_BT1__.RAST.CDS.2160 or Bifidobacterium_longum_subsp_infantis_BT1__.RAST.CDS.576 or (Bifidobacterium_longum_subsp_infantis_BT1__.RAST.CDS.576 and unknown gene) | -
Transport of Ammonium ion | Ammonium [extracellular space] <-> Ammonium [cytosol] | several | 3.2.1.18 | - | -
nickel transport via ABC system | ATP [cytosol] + H2O [cytosol] + nickel [extracellular space] -> ADP [cytosol] + H+ [cytosol] + nickel [cytosol] + phosphate [cytosol] | several | 3.6.3.24 | Bifidobacterium_longum_subsp_infantis_BT1__.RAST.CDS.740 | -
L-norvaline transport in via proton symport | H+ [extracellular space] + L-Norvaline [extracellular space] <-> H+ [cytosol] + L-Norvaline [cytosol] | several | - | - | -
O2 transport in via diffusion | O2 [extracellular space] -> O2 [cytosol] | several | - | - | -
Octadecanoate transport via proton symport | H+ [extracellular space] + octadecanoate (n-C18:0) [extracellular space] -> H+ [cytosol] + octadecanoate (n-C18:0) [cytosol] | several | - | - | -
Lead (Pb+2) ABC transporter | ATP [cytosol] + H2O [cytosol] + Lead [cytosol] -> ADP [cytosol] + H+ [cytosol] + Lead [extracellular space] + phosphate [cytosol] | several | - | Bifidobacterium_longum_subsp_infantis_BT1__.RAST.CDS.2270 or Bifidobacterium_longum_subsp_infantis_BT1__.RAST.CDS.930 or Bifidobacterium_longum_subsp_infantis_BT1__.RAST.CDS.2269 | -
Phenylethylamine transport via proton symport, reversible | H+ [extracellular space] + 2-phenylethanamine [extracellular space] <-> H+ [cytosol] + 2-phenylethanamine [cytosol] | several | - | - | -
L-phenylalanine reversible transport via proton symport | H+ [extracellular space] + L-phenylalanine [extracellular space] <-> H+ [cytosol] + L-phenylalanine [cytosol] | several | - | unknown gene and Bifidobacterium_longum_subsp_infantis_BT1__.RAST.CDS.555 | -
phosphate transport via ABC system | ATP [cytosol] + H2O [cytosol] + phosphate [extracellular space] -> ADP [cytosol] + H+ [cytosol] + 2 phosphate [cytosol] | several | 3.6.3.27 | Bifidobacterium_longum_subsp_infantis_BT1__.RAST.CDS.1032 and Bifidobacterium_longum_subsp_infantis_BT1__.RAST.CDS.1031 and Bifidobacterium_longum_subsp_infantis_BT1__.RAST.CDS.1030 and Bifidobacterium_longum_subsp_infantis_BT1__.RAST.CDS.1029 | -
Transport of Orthophosphate | H+ [extracellular space] + phosphate [extracellular space] <-> H+ [cytosol] + phosphate [cytosol] | several | 3.2.1.18 | Bifidobacterium_longum_subsp_infantis_BT1__.RAST.CDS.2106 | -
Diphosphate export via proton symport | H+ [cytosol] + Diphosphate [cytosol] -> H+ [extracellular space] + Diphosphate [extracellular space] | several | - | Bifidobacterium_longum_subsp_infantis_BT1__.RAST.CDS.2106 | -
proline transporter | Sodium [extracellular space] + L-proline [extracellular space] <-> Sodium [cytosol] + L-proline [cytosol] | several | - | Bifidobacterium_longum_subsp_infantis_BT1__.RAST.CDS.690 | -
Putrescine-ABC transport | ATP [cytosol] + H2O [cytosol] + Putrescine [extracellular space] -> ADP [cytosol] + H+ [cytosol] + phosphate [cytosol] + Putrescine [cytosol] | several | 3.6.3.31 | unknown genes and Bifidobacterium_longum_subsp_infantis_BT1__.RAST.CDS.634 and unknown genes | -
Transport of Pyridoxamine via Diffusion | Pyridoxamine [extracellular space] <-> Pyridoxamine [cytosol] | several | - | - | -
Transport of Pyridoxine via Diffusion | Pyridoxine [extracellular space] <-> Pyridoxine [cytosol] | several | - | - | -
Transport of Pyridoxal | Pyridoxal [extracellular space] <-> Pyridoxal [cytosol] | several | - | - | -
raffinose transport via ABC system (import) | ATP [cytosol] + H2O [cytosol] + Raffinose [extracellular space] -> ADP [cytosol] + H+ [cytosol] + phosphate [cytosol] + Raffinose [cytosol] | several | - | - | -
riboflavin transport in via proton symport reversible | H+ [extracellular space] + Riboflavin [extracellular space] <-> H+ [cytosol] + Riboflavin [cytosol] | several | - | Bifidobacterium_longum_subsp_infantis_BT1__.RAST.CDS.1430 | -
D-ribose transport via ABC system | ATP [cytosol] + H2O [cytosol] + D-ribose [extracellular space] -> ADP [cytosol] + H+ [cytosol] + phosphate [cytosol] + D-ribose [cytosol] | several | 3.6.3.17 | - | -
L-rhamnose transport via proton symport | H+ [extracellular space] + L-Rhamnose [extracellular space] <-> H+ [cytosol] + L-Rhamnose [cytosol] | several | - | - | -
salicin transport via PEP:Pyr PTS | Phosphoenolpyruvate [cytosol] + Salicin [extracellular space] -> Pyruvate [cytosol] + Salicin 6-phosphate [cytosol] | several | - | Bifidobacterium_longum_subsp_infantis_BT1__.RAST.CDS.833 and unknown gene and Bifidobacterium_longum_subsp_infantis_BT1__.RAST.CDS.276 and Bifidobacterium_longum_subsp_infantis_BT1__.RAST.CDS.276 and Bifidobacterium_longum_subsp_infantis_BT1__.RAST.CDS.276 | -
D sorbitol transport via PEPPyr PTS | Phosphoenolpyruvate [cytosol] + D-glucitol [extracellular space] -> Pyruvate [cytosol] + D-Sorbitol 6-phosphate [cytosol] | several | - | unknown genes and Bifidobacterium_longum_subsp_infantis_BT1__.RAST.CDS.833 and unknown genes | -
L-serine reversible transport via proton symport | H+ [extracellular space] + L-serine [extracellular space] <-> H+ [cytosol] + L-serine [cytosol] | several | - | - | -
sulfate transport in via proton symport | H+ [extracellular space] + sulfate [extracellular space] <-> H+ [cytosol] + sulfate [cytosol] | several | - | - | -
spermidine transport via ABC system | ATP [cytosol] + H2O [cytosol] + Spermidine [extracellular space] -> ADP [cytosol] + H+ [cytosol] + phosphate [cytosol] + Spermidine [cytosol] | several | 3.6.3.31 | unknown genes and Bifidobacterium_longum_subsp_infantis_BT1__.RAST.CDS.634 | -
stachyose transport via ABC system (import) | ATP [cytosol] + H2O [cytosol] + Stachyose [extracellular space] -> ADP [cytosol] + H+ [cytosol] + phosphate [cytosol] + Stachyose [cytosol] | several | - | - | -
succinate transport via proton symport | H+ [extracellular space] + Succinate [extracellular space] <-> H+ [cytosol] + Succinate [cytosol] | several | - | - | -
sucrose transport via PEP:Pyr PTS | Phosphoenolpyruvate [cytosol] + Sucrose [extracellular space] -> Pyruvate [cytosol] + Sucrose 6-phosphate [cytosol] | several | 2.7.1.69 | unknown genes and Bifidobacterium_longum_subsp_infantis_BT1__.RAST.CDS.833 | -
Tetrahydrofolate secretion | 5,6,7,8-Tetrahydrofolate [cytosol] -> 5,6,7,8-Tetrahydrofolate [extracellular space] | several | - | - | -
thiamine transport via ABC system | ATP [cytosol] + H2O [cytosol] + Thiamin [extracellular space] -> ADP [cytosol] + H+ [cytosol] + phosphate [cytosol] + Thiamin [cytosol] | several | - | (unknown gene and Bifidobacterium_longum_subsp_infantis_BT1__.RAST.CDS.992 and unknown gene) or (Bifidobacterium_longum_subsp_infantis_BT1__.RAST.CDS.2302 and Bifidobacterium_longum_subsp_infantis_BT1__.RAST.CDS.2303 and unknown gene) | -
Thiamine Transport in via Proton Antiport | H+ [cytosol] + Thiamin [extracellular space] <-> H+ [extracellular space] + Thiamin [cytosol] | several | - | Bifidobacterium_longum_subsp_infantis_BT1__.RAST.CDS.762 | -
trehalose transport via PEP:Pyr PTS | Phosphoenolpyruvate [cytosol] + Trehalose [extracellular space] -> Pyruvate [cytosol] + alpha,alpha-Trehalose 6-phosphate [cytosol] | several | 2.7.1.69 | unknown gene and Bifidobacterium_longum_subsp_infantis_BT1__.RAST.CDS.833 and unknown genes | -
L-tryptophan reversible transport via proton symport | H+ [extracellular space] + L-tryptophan [extracellular space] <-> H+ [cytosol] + L-tryptophan [cytosol] | several | - | Bifidobacterium_longum_subsp_infantis_BT1__.RAST.CDS.555 | -
L-tyrosine reversible transport via proton symport | H+ [extracellular space] + L-tyrosine [extracellular space] <-> H+ [cytosol] + L-tyrosine [cytosol] | several | - | Bifidobacterium_longum_subsp_infantis_BT1__.RAST.CDS.555 | -
uracil transport in via proton symport | H+ [extracellular space] + uracil [extracellular space] -> H+ [cytosol] + uracil [cytosol] | several | - | Bifidobacterium_longum_subsp_infantis_BT1__.RAST.CDS.762 | -
Urea Transport via Facilitate Diffusion | Urea [extracellular space] <-> Urea [cytosol] | several | - | - | -
L-valine transport via ABC system | ATP [cytosol] + H2O [cytosol] + L-valine [extracellular space] -> ADP [cytosol] + H+ [cytosol] + phosphate [cytosol] + L-valine [cytosol] | several | - | Bifidobacterium_longum_subsp_infantis_BT1__.RAST.CDS.1259 or (Bifidobacterium_longum_subsp_infantis_BT1__.RAST.CDS.773 or Bifidobacterium_longum_subsp_infantis_BT1__.RAST.CDS.1255) or (Bifidobacterium_longum_subsp_infantis_BT1__.RAST.CDS.1257 or Bifidobacterium_longum_subsp_infantis_BT1__.RAST.CDS.1463) or Bifidobacterium_longum_subsp_infantis_BT1__.RAST.CDS.1258 or (Bifidobacterium_longum_subsp_infantis_BT1__.RAST.CDS.1463 or Bifidobacterium_longum_subsp_infantis_BT1__.RAST.CDS.1256) | -
L-valine reversible transport via proton symport | H+ [extracellular space] + L-valine [extracellular space] <-> H+ [cytosol] + L-valine [cytosol] | several | - | Bifidobacterium_longum_subsp_infantis_BT1__.RAST.CDS.1860 | -
xanthine transport in via proton symport | H+ [extracellular space] + Xanthine [extracellular space] <-> H+ [cytosol] + Xanthine [cytosol] | several | - | Bifidobacterium_longum_subsp_infantis_BT1__.RAST.CDS.2080 or Bifidobacterium_longum_subsp_infantis_BT1__.RAST.CDS.801 | -
Xylotetraose transport via ABC system | ATP [cytosol] + H2O [cytosol] + Xylooligosaccharide, xylotetraose [extracellular space] -> ADP [cytosol] + H+ [cytosol] + phosphate [cytosol] + Xylooligosaccharide, xylotetraose [cytosol] | several | - | - | -
D-xylose transport via ABC system | ATP [cytosol] + H2O [cytosol] + aldehydo-D-xylose [extracellular space] -> ADP [cytosol] + H+ [cytosol] + phosphate [cytosol] + aldehydo-D-xylose [cytosol] | several | - | - | -
D-Xylose Reversible Transport | aldehydo-D-xylose [extracellular space] <-> aldehydo-D-xylose [cytosol] | several | - | Bifidobacterium_longum_subsp_infantis_BT1__.RAST.CDS.1090 or (Bifidobacterium_longum_subsp_infantis_BT1__.RAST.CDS.277 and unknown gene) | -
Major Facilitator (Mfs) Tcdb:2.A.18.6.3 | L-glutamate [extracellular space] + Sodium [extracellular space] -> L-glutamate [cytosol] + Sodium [cytosol] | several | - | Bifidobacterium_longum_subsp_infantis_BT1__.RAST.CDS.581 | -
Major Facilitator(MFS) TCDB:2.A.1.14.6 | Chloride [extracellular space] <-> Chloride [cytosol] | several | - | Bifidobacterium_longum_subsp_infantis_BT1__.RAST.CDS.770 or Bifidobacterium_longum_subsp_infantis_BT1__.RAST.CDS.2165 | -
Release of B12 by SIMPle Diffusion | Adenosylcobalamin [cytosol] -> Adenosylcobalamin [extracellular space] | several | - | - | -
Transport of Adenosylcobalamin into the Intestine | Adenosylcobalamin [extracellular space] -> Adenosylcobalamin [cytosol] | several | - | - | -
Copper transport via ABC system | ATP [cytosol] + Cu2+ [extracellular space] + H2O [cytosol] -> ADP [cytosol] + Cu2+ [cytosol] + H+ [cytosol] + phosphate [cytosol] | several | 3.6.3.4 | Bifidobacterium_longum_subsp_infantis_BT1__.RAST.CDS.2270 or Bifidobacterium_longum_subsp_infantis_BT1__.RAST.CDS.930 or Bifidobacterium_longum_subsp_infantis_BT1__.RAST.CDS.2269 | -
Copper export via ATPase | ATP [cytosol] + Cu2+ [cytosol] + H2O [cytosol] -> ADP [cytosol] + Cu2+ [extracellular space] + H+ [cytosol] + phosphate [cytosol] | several | 3.6.3, 3.6.3.4 | Bifidobacterium_longum_subsp_infantis_BT1__.RAST.CDS.930 or Bifidobacterium_longum_subsp_infantis_BT1__.RAST.CDS.2269 or Bifidobacterium_longum_subsp_infantis_BT1__.RAST.CDS.2270 | -
magnesium transport via ABC system | ATP [cytosol] + H2O [cytosol] + magnesium [extracellular space] -> ADP [cytosol] + H+ [cytosol] + magnesium [cytosol] + phosphate [cytosol] | several | 3.6.3.2 | - | -
magnesium transport in/out via permease (no H+) | magnesium [cytosol] <-> magnesium [extracellular space] | several | - | Bifidobacterium_longum_subsp_infantis_BT1__.RAST.CDS.1765 | -

Subsystem: Transport, extracellular